Galactose metabolism in Mycoavidus cysteinexigens

Class: Carbohydrate metabolism. Proteins placed by automatic annotation (unreviewed entries).

Member: UDP-glucose 4-epimerase (EC 5.1.3.2). Genes: MCB1EB_1780 (A0A2Z6EWX2)
  UDP-alpha-D-glucose = UDP-alpha-D-galactose [RHEA:22168]
